Pathway: Biosynthesis of unsaturated fatty acids - Salinispora tropica
KEGG pathway stp01040
Organism: Salinispora tropica (Prokaryotes > Bacteria > Actinomycetota > Salinispora)
Genes are placed on KEGG's reference pathway by orthology. The organism may not use every step.
Class: Metabolism > Lipid metabolism

[Reactions]
* Palmitoyl-CoA => Hexadecanoic acid. Palmitoyl-CoA + H2O <=> CoA + Hexadecanoic acid (R01274, EC 3.1.2.20). Catalysed by acyl-CoA thioesterase II: Strop_3159.
* Octadecanoyl-[acyl-carrier protein] => Oleoyl-[acyl-carrier protein]. Octadecanoyl-[acyl-carrier protein] + 2 Reduced ferredoxin + Oxygen + 2 H+ <=> Oleoyl-[acyl-carrier protein] + 2 Oxidized ferredoxin + 2 H2O (R03370, EC 1.14.19.2). Catalysed by acyl-[acyl-carrier protein] desaturase: Strop_1820.
* Links Stearoyl-CoA and Oleoyl-CoA. Stearoyl-CoA + NADPH + H+ + Oxygen <=> Oleoyl-CoA + NADP+ + 2 H2O (R12048, EC 1.14.19.-). Catalysed by stearoyl-CoA 9-desaturase NADPH oxidoreductase: Strop_2076.
